Organism: Daucus carota
Source: MapMan bin assignment (PLAZA 5.0)

Component psRPS1 (3):
DCAR_023377, DCAR_026969, DCAR_002527

Component psRPS10 (1):
DCAR_013223

Component psRPS11 (1):
DCAR_032518

Component psRPS13 or mtRPS13 (2):
DCAR_032430, DCAR_002816

Component psRPS14 (1):
DCAR_032482

Component psRPS15 (1):
DCAR_032543

Component psRPS16 (1):
DCAR_032466

Component psRPS17 (1):
DCAR_016211

Component psRPS18 (1):
DCAR_032506

Component psRPS19 (1):
DCAR_032526

Component psRPS2 (1):
DCAR_032473

Component psRPS20 (1):
DCAR_019570

Component psRPS21 or mtRPS21 (2):
DCAR_002949, DCAR_026209

Component psPSRP2 (1):
DCAR_015684

Component psPSRP3 (2):
DCAR_017204 DCAR_026724

Component psPSRP4 (1):
DCAR_028817

Component psRPS3 (1):
DCAR_032524

Component psRPS4 (1):
DCAR_032486

Component psRPS5 (1):
DCAR_004062

Component psRPS6 (1):
DCAR_006514

Component psRPS7 (4):
DCAR_032531, DCAR_010482, DCAR_032545, DCAR_010481

Component psRPS8 (1):
DCAR_032521

Component psRPS9 (1):
DCAR_019501

MapMan bin: Protein biosynthesis > organelle machinery > plastidial ribosome > small ribosomal subunit proteome
Identifier: 17.7.2.2
Parent bin: Protein biosynthesis > organelle machinery > plastidial ribosome
Child terms with annotated genes: Protein biosynthesis > organelle machinery > plastidial ribosome > small ribosomal subunit proteome > component psRPS1 (3); Protein biosynthesis > organelle machinery > plastidial ribosome > small ribosomal subunit proteome > component psRPS10 (1); Protein biosynthesis > organelle machinery > plastidial ribosome > small ribosomal subunit proteome > component psRPS11 (1); Protein biosynthesis > organelle machinery > plastidial ribosome > small ribosomal subunit proteome > component psRPS13 or mtRPS13 (2); Protein biosynthesis > organelle machinery > plastidial ribosome > small ribosomal subunit proteome > component psRPS14 (1); Protein biosynthesis > organelle machinery > plastidial ribosome > small ribosomal subunit proteome > component psRPS15 (1); Protein biosynthesis > organelle machinery > plastidial ribosome > small ribosomal subunit proteome > component psRPS16 (1); Protein biosynthesis > organelle machinery > plastidial ribosome > small ribosomal subunit proteome > component psRPS17 (1); Protein biosynthesis > organelle machinery > plastidial ribosome > small ribosomal subunit proteome > component psRPS18 (1); Protein biosynthesis > organelle machinery > plastidial ribosome > small ribosomal subunit proteome > component psRPS19 (1); Protein biosynthesis > organelle machinery > plastidial ribosome > small ribosomal subunit proteome > component psRPS2 (1); Protein biosynthesis > organelle machinery > plastidial ribosome > small ribosomal subunit proteome > component psRPS20 (1); Protein biosynthesis > organelle machinery > plastidial ribosome > small ribosomal subunit proteome > component psRPS21 or mtRPS21 (2); Protein biosynthesis > organelle machinery > plastidial ribosome > small ribosomal subunit proteome > component psPSRP2 (1); Protein biosynthesis > organelle machinery > plastidial ribosome > small ribosomal subunit proteome > component psPSRP3 (2); Protein biosynthesis > organelle machinery > plastidial ribosome > small ribosomal subunit proteome > component psPSRP4 (1); Protein biosynthesis > organelle machinery > plastidial ribosome > small ribosomal subunit proteome > component psRPS3 (1); Protein biosynthesis > organelle machinery > plastidial ribosome > small ribosomal subunit proteome > component psRPS4 (1); Protein biosynthesis > organelle machinery > plastidial ribosome > small ribosomal subunit proteome > component psRPS5 (1); Protein biosynthesis > organelle machinery > plastidial ribosome > small ribosomal subunit proteome > component psRPS6 (1); Protein biosynthesis > organelle machinery > plastidial ribosome > small ribosomal subunit proteome > component psRPS7 (4); Protein biosynthesis > organelle machinery > plastidial ribosome > small ribosomal subunit proteome > component psRPS8 (1); Protein biosynthesis > organelle machinery > plastidial ribosome > small ribosomal subunit proteome > component psRPS9 (1)
